Bacterial chemotaxis - Vibrio cholerae O1 O395
KEGG pathway vcr02030
Organism: Vibrio cholerae O1 O395 (Prokaryotes > Bacteria > other Gammaproteobacteria > Vibrio)
The steps and any description are KEGG's general ones. This genome's genes are matched to them by orthology.
Class: Cellular Processes > Cell motility

[Interactions and regulation (reference wiring, genes placed by orthology)]
- cheA-1/cheA-2/cheA-3 activates cheY-1 group (cheY-1, cheY-2, cheY-3, cheY-4, VC395_1097 [cheY], VC395_1435 [cheY]), cheB-1/cheB-2/cheB-3 and cheV-1 group (cheV-1, cheV-2, cheV-3, VC395_A0979 [cheV]) by phosphorylation.
- cheB-1/cheB-2/cheB-3 activates and inhibits VC395_0082 [mcp] group (VC395_0082 [mcp], VC395_0248 [mcp], VC395_0311 [mcp], VC395_0493 [mcp], VC395_1367 [mcp], VC395_1408 [mcp], VC395_1417 [mcp], VC395_1432 [mcp], VC395_1513 [mcp], VC395_1522 [mcp], VC395_1524 [mcp], VC395_1525 [mcp], VC395_1532 [mcp], VC395_1653 [mcp], VC395_1760 [mcp], VC395_1974 [mcp], VC395_1983 [mcp], VC395_2013 [mcp], VC395_2275 [mcp], VC395_2554 [mcp], VC395_A0008 [mcp], VC395_A0061 [mcp], VC395_A0167 [mcp], VC395_A0305 [mcp], VC395_A0541 [mcp], VC395_A0649 [mcp], VC395_A0888 [mcp], VC395_A0948 [mcp], VC395_A0999 [mcp], VC395_A1004 [mcp], VC395_A1054 [mcp], VC395_A1057 [mcp], VC395_A1079 [mcp], VC395_A1091 [mcp], VC395_A1109 [mcp], VC395_A1113 [mcp]) and VC395_A0654 [aer]/VC395_A1012 [aer] by demethylation.
- VC395_A0654 [aer]/VC395_A1012 [aer] activates the complex of cheW-1 group (cheW-1, cheW-2, cheW-3, VC395_1521 [cheW], VC395_2175 [cheW]) + cheA-1/cheA-2/cheA-3.
- VC395_0082 [mcp] group activates the complex of cheW-1 group + cheA-1/cheA-2/cheA-3.
- cheY-1 group acts indirectly on the complex of fliN + fliM + fliG.
- cheY-1 group dissociates from VC395_1098 [cheC].
- VC395_1098 [cheC] binds VC395_A1111 [cheD].
- VC395_A1111 [cheD] activates VC395_0082 [mcp] group and VC395_A0654 [aer]/VC395_A1012 [aer].
- The complex of fliN + fliM + fliG acts indirectly on the complex of pomA + pomB.
- cheR-1/cheR-2/cheR-3 activates and inhibits VC395_0082 [mcp] group and VC395_A0654 [aer]/VC395_A1012 [aer] by methylation.
- cheZ inhibits cheY-1 group by dephosphorylation.
- VC395_0420 [cheX] inhibits cheY-1 group by dephosphorylation.
- fliN inhibits cheY-1 group by dephosphorylation.
- Maltose activates malE.
- D-Ribose activates rbsB.
- D-Galactose activates mglB.

[Genes]
- VC395_0082: methyl-accepting chemotaxis protein [K03406]
- VC395_0248: methyl-accepting chemotaxis protein [K03406]
- VC395_0311: methyl-accepting chemotaxis protein [K03406]
- VC395_0493: methyl-accepting chemotaxis protein [K03406]
- VC395_1367: methyl-accepting chemotaxis protein [K03406]
- VC395_1408: methyl-accepting chemotaxis protein [K03406]
- VC395_1417: methyl-accepting chemotaxis protein [K03406]
- VC395_1432: methyl-accepting chemotaxis protein [K03406]
- VC395_1513: methyl-accepting chemotaxis protein [K03406]
- VC395_1522: methyl-accepting chemotaxis protein [K03406]
- VC395_1524: methyl-accepting chemotaxis protein [K03406]
- VC395_1525: methyl-accepting chemotaxis protein [K03406]
- VC395_1532: methyl-accepting chemotaxis protein [K03406]
- VC395_1653: methyl-accepting chemotaxis protein [K03406]
- VC395_1760: methyl-accepting chemotaxis protein [K03406]
- VC395_1974: methyl-accepting chemotaxis protein [K03406]
- VC395_1983: methyl-accepting chemotaxis protein [K03406]
- VC395_2013: methyl-accepting chemotaxis protein [K03406]
- VC395_2275: methyl-accepting chemotaxis protein [K03406]
- VC395_2554: methyl-accepting chemotaxis protein [K03406]
- VC395_A0008: methyl-accepting chemotaxis protein [K03406]
- VC395_A0061: methyl-accepting chemotaxis protein [K03406]
- VC395_A0167: methyl-accepting chemotaxis protein [K03406]
- VC395_A0305: methyl-accepting chemotaxis protein [K03406]
- VC395_A0541: methyl-accepting chemotaxis protein [K03406]
- VC395_A0649: methyl-accepting chemotaxis protein [K03406]
- VC395_A0888: methyl-accepting chemotaxis protein [K03406]
- VC395_A0948: methyl-accepting chemotaxis protein [K03406]
- VC395_A0999: methyl-accepting chemotaxis protein [K03406]
- VC395_A1004: methyl-accepting chemotaxis protein [K03406]
- VC395_A1054: methyl-accepting chemotaxis protein [K03406]
- VC395_A1057: methyl-accepting chemotaxis protein [K03406]
- VC395_A1079: methyl-accepting chemotaxis protein [K03406]
- VC395_A1091: methyl-accepting chemotaxis protein [K03406]
- VC395_A1109: methyl-accepting chemotaxis protein [K03406]
- VC395_A1113: methyl-accepting chemotaxis protein [K03406]
- VC395_A0654: methyl-accepting chemotaxis protein [K03776]
- VC395_A1012: methyl-accepting chemotaxis protein [K03776]
- malE (VC395_A0970): maltose ABC transporter, periplasmic maltose-binding protein [K10108]
- rbsB (VC395_A0123): ribose ABC transporter, periplasmic D-ribose-binding protein [K10439]
- mglB (VC395_1444): galactoside ABC transporter, periplasmic D-galactose/D-glucose-binding protein [K10540]
- cheA-1 (VC395_1516): chemotaxis protein CheA [K03407; EC 2.7.13.3]
- cheA-2 (VC395_2178): chemotaxis protein CheA [K03407; EC 2.7.13.3]
- cheA-3 (VC395_A1116): chemotaxis protein CheA [K03407; EC 2.7.13.3]
- VC395_1521: putative purine-binding chemotaxis protein Chew [K03408]
- cheW-1 (VC395_2174): purine-binding chemotaxis protein CheW [K03408]
- VC395_2175: conserved hypothetical protein [K03408]
- cheW-2 (VC395_A1114): purine-binding chemotaxis protein CheW [K03408]
- cheW-3 (VC395_A1115): purine-binding chemotaxis protein CheW [K03408]
- VC395_1097: response regulator [K03413]
- VC395_1435: putative chemotaxis protein CheY [K03413]
- cheY-1 (VC395_1514): chemotaxis protein CheY [K03413]
- cheY-2 (VC395_1517): chemotaxis protein CheY [K03413]
- cheY-3 (VC395_2180): chemotaxis protein CheY [K03413]
- cheY-4 (VC395_A1117): chemotaxis protein CheY [K03413]
- VC395_1098: conserved hypothetical protein [K03410]
- cheZ (VC395_2179): chemotaxis protein CheZ [K03414]
- VC395_0420: conserved hypothetical protein [K03409]
- cheB-1 (VC395_1520): protein-glutamate methylesterase CheB [K03412; EC 3.1.1.61, 3.5.1.44]
- cheB-2 (VC395_2177): protein-glutamate methylesterase CheB [K03412; EC 3.1.1.61, 3.5.1.44]
- cheB-3 (VC395_A1110): protein-glutamate methylesterase CheB [K03412; EC 3.1.1.61, 3.5.1.44]
- cheV-1 (VC395_1718): chemotaxis protein CheV [K03415]
- cheV-2 (VC395_2121): chemotaxis protein CheV [K03415]
- cheV-3 (VC395_2318): chemotaxis protein CheV [K03415]
- VC395_A0979: putative chemotaxis protein CheV [K03415]
- VC395_A1111: putative chemotaxis protein CheD [K03411; EC 3.5.1.44]
- cheR-1 (VC395_1518): chemotaxis protein methyltransferase CheR [K00575; EC 2.1.1.80]
- cheR-2 (VC395_2317): chemotaxis protein methyltransferase CheR [K00575; EC 2.1.1.80]
- cheR-3 (VC395_A1112): chemotaxis protein methyltransferase CheR [K00575; EC 2.1.1.80]
- fliG (VC395_2246): flagellar motor switch protein FliG [K02410]
- fliM (VC395_2240): flagellar motor switch protein FliM [K02416]
- fliN (VC395_2239): flagellar motor switch protein FliN [K02417]
- pomA (VC395_0908): chemotaxis protein PomA [K02556]
- pomB (VC395_0909): chemotaxis protein PomB [K02557]
